Organism: Actinidia chinensis
Source: MapMan bin assignment (PLAZA 5.0)

Genes assigned to this bin (10):
Actinidia11843, Actinidia13038, Actinidia20819, Actinidia26945, Actinidia30148, Actinidia32963, Actinidia35798, Actinidia35925, Actinidia37528, Actinidia39912

MapMan bin: Multi-process regulation > Rop-GTPase regulatory system > ROP GTPase effector activities > GTPase effector (RIC)
Identifier: 27.4.5.2
Parent bin: Multi-process regulation > Rop-GTPase regulatory system > ROP GTPase effector activities
